IMP biosynthesis via salvage pathway in Solea senegalensis

Class: Purine metabolism. Proteins placed by automatic annotation (unreviewed entries).

Sub-pathway: IMP from hypoxanthine
Step 1 of 1: hypoxanthine phosphoribosyltransferase (EC 2.4.2.8). Genes: HPRT (B1B563)
  GMP + diphosphate = guanine + 5-phospho-alpha-D-ribose 1-diphosphate [RHEA:25424]
  IMP + diphosphate = hypoxanthine + 5-phospho-alpha-D-ribose 1-diphosphate [RHEA:17973]
